# Carbon fixation in photosynthetic organisms - Ferruginibacter lapsinanis
KEGG pathway flp00710
Organism: Ferruginibacter lapsinanis (Prokaryotes > Bacteria > Bacteroidota > Ferruginibacter)
Derived from the reference map by orthology, which does not show that the pathway is active here.
Only part of this genome's gene assignments is listed here.
Class: Metabolism > Energy metabolism

[CAM (Crassulacean acid metabolism), dark (module M00168, complete in this genome)]
1. Phosphoenolpyruvate + CO2 => Oxaloacetate. Orthophosphate + Oxaloacetate <=> H2O + Phosphoenolpyruvate + CO2 (R00345, EC 4.1.1.31). Catalysed by phosphoenolpyruvate carboxylase: LK994_13525.
2. Oxaloacetate => (S)-Malate. (S)-Malate + NAD+ <=> Oxaloacetate + NADH + H+ (R00342, EC 1.1.1.37). Catalysed by malate dehydrogenase: mdh (LK994_09995).

[Reductive pentose phosphate cycle (Calvin cycle) (module M00165, partly present)]
1. CO2 + D-Ribulose 1,5-bisphosphate => 3-Phospho-D-glycerate. Reaction R00024.
2. 3-Phospho-D-glycerate => 3-Phospho-D-glyceroyl phosphate. ATP + 3-Phospho-D-glycerate <=> ADP + 3-Phospho-D-glyceroyl phosphate (R01512, EC 2.7.2.3). Catalysed by phosphoglycerate kinase: LK994_07200.
3. 3-Phospho-D-glyceroyl phosphate => D-Glyceraldehyde 3-phosphate. D-Glyceraldehyde 3-phosphate + Orthophosphate + NAD+ <=> 3-Phospho-D-glyceroyl phosphate + NADH + H+ (R01061, EC 1.2.1.12). Catalysed by glyceraldehyde 3-phosphate dehydrogenase (phosphorylating): gap (LK994_07195).
4. D-Glyceraldehyde 3-phosphate <=> Glycerone phosphate (R01015, EC 5.3.1.1). Catalysed by triosephosphate isomerase (TIM): tpiA (LK994_14175).
5. D-Glyceraldehyde 3-phosphate + Glycerone phosphate => D-Fructose 1,6-bisphosphate. D-Fructose 1,6-bisphosphate <=> Glycerone phosphate + D-Glyceraldehyde 3-phosphate (R01068, EC 4.1.2.13). Catalysed by fructose-bisphosphate aldolase, class II: fbaA (LK994_08920).
6. D-Fructose 1,6-bisphosphate => D-Fructose 6-phosphate. D-Fructose 1,6-bisphosphate + H2O <=> D-Fructose 6-phosphate + Orthophosphate (R00762, EC 3.1.3.11). Catalysed by fructose-1,6-bisphosphatase I: fbp (LK994_00015).
7. D-Fructose 6-phosphate + D-Glyceraldehyde 3-phosphate <=> D-Erythrose 4-phosphate + D-Xylulose 5-phosphate (R01067, EC 2.2.1.1). Catalysed by transketolase: LK994_02805, LK994_03135.
8. D-Erythrose 4-phosphate + Glycerone phosphate => Sedoheptulose 1,7-bisphosphate. Sedoheptulose 1,7-bisphosphate <=> Glycerone phosphate + D-Erythrose 4-phosphate (R01829, EC 4.1.2.13). Catalysed by fructose-bisphosphate aldolase, class II: fbaA.
9. From the product of step 7: D-Erythrose 4-phosphate + D-Fructose 6-phosphate => Sedoheptulose 7-phosphate + D-Glyceraldehyde 3-phosphate. Sedoheptulose 7-phosphate + D-Glyceraldehyde 3-phosphate <=> D-Erythrose 4-phosphate + D-Fructose 6-phosphate (R08575, EC 2.2.1.2). Catalysed by transaldolase: fsa (LK994_11885).
10. From the product of step 8: Sedoheptulose 1,7-bisphosphate => Sedoheptulose 7-phosphate. Reaction R01845.
11. Sedoheptulose 7-phosphate + D-Glyceraldehyde 3-phosphate <=> D-Ribose 5-phosphate + D-Xylulose 5-phosphate (R01641, EC 2.2.1.1). Catalysed by transketolase: LK994_02805, LK994_03135.
12. D-Ribose 5-phosphate <=> D-Ribulose 5-phosphate (R01056, EC 5.3.1.6). Catalysed by ribose 5-phosphate isomerase B: rpiB (LK994_05630).
13. From the product of step 11: D-Xylulose 5-phosphate => D-Ribulose 5-phosphate. D-Ribulose 5-phosphate <=> D-Xylulose 5-phosphate (R01529, EC 5.1.3.1). Catalysed by ribulose-phosphate 3-epimerase: rpe (LK994_13695).
14. D-Ribulose 5-phosphate => D-Ribulose 1,5-bisphosphate. Reaction R01523.

[Further reactions]
* (S)-Malate <=> Pyruvate + CO2. (S)-Malate + NADP+ <=> Pyruvate + CO2 + NADPH + H+ (R00216, EC 1.1.1.40). Catalysed by malate dehydrogenase (oxaloacetate-decarboxylating)(NADP+): LK994_07420.

[Modules complete in this genome]
* CAM (Crassulacean acid metabolism), dark (M00168)
